Lipid metabolism > lipid droplet-associated activities
Setaria italica, MapMan bin assignment (PLAZA 5.0)

Identifier: 5.9
Parent bin: Lipid metabolism
Child terms with annotated genes: Lipid metabolism > lipid droplet-associated activities > lipid droplet biogenesis factor (SEIPIN) (3); Lipid metabolism > lipid droplet-associated activities > lipid droplet structural protein (OLEOSIN/OLO) (6); Lipid metabolism > lipid droplet-associated activities > peroxygenase (CALEOSIN/CLO/PXG) (9); Lipid metabolism > lipid droplet-associated activities > dehydrogenase (STEROLEOSIN/SLO/HSD) (7); Lipid metabolism > lipid droplet-associated activities > associated factor (LDAP) (2); Lipid metabolism > lipid droplet-associated activities > associated factor (LDIP) (2); Lipid metabolism > lipid droplet-associated activities > associated factor (OBAP) (3)

Lipid metabolism > lipid droplet-associated activities > lipid droplet biogenesis factor (SEIPIN) (3):
Seita.2G287700, Seita.7G321000, Seita.8G030000

Lipid metabolism > lipid droplet-associated activities > lipid droplet structural protein (OLEOSIN/OLO) (6):
- Seita.2G156300
- Seita.3G136400
- Seita.4G149600
- Seita.5G241900
- Seita.9G128500
- Seita.9G579700

Lipid metabolism > lipid droplet-associated activities > peroxygenase (CALEOSIN/CLO/PXG) (9):
Seita.4G112000, Seita.4G111900, Seita.9G486300, Seita.1G311000, Seita.4G111700, Seita.4G112100, Seita.1G310900, Seita.7G162900, Seita.4G112200

Lipid metabolism > lipid droplet-associated activities > dehydrogenase (STEROLEOSIN/SLO/HSD) (7):
- Seita.8G125700
- Seita.9G017000
- Seita.7G076000
- Seita.7G076100
- Seita.9G180400
- Seita.3G316100
- Seita.1G170000

Lipid metabolism > lipid droplet-associated activities > associated factor (LDAP) (2):
- Seita.2G425600
- Seita.3G036300

Lipid metabolism > lipid droplet-associated activities > associated factor (LDIP) (2):
Seita.6G152500 Seita.2G197000

Lipid metabolism > lipid droplet-associated activities > associated factor (OBAP) (3):
- Seita.5G304500
- Seita.5G318000
- Seita.5G355000
